Histidine metabolism in Haemonchus contortus
Subsystem of Haecon_GEMv03_fromWorm (haecon-GEM), a genome-scale metabolic model of Haemonchus contortus. It holds 15 reactions and 28 genes.

1. Hydrolysis of homocarnosine, EC 3.4.13.18, 3.4.13.20
   H2O + homocarnosine -> 4-aminobutyrate + histidine  (cytosol)
   Genes: V3C99_017660
   Evidence: PMID 2334521, 4026801

2. L-histidine carboxy-lyase (histamine-forming), EC 4.1.1.22, 4.1.1.28
   H+ + histidine -> CO2 + histamine  (cytosol)
   Genes: V3C99_003093 or V3C99_010875
   Evidence: PMID 11513473, 6778871

3. L-histidine ammonia-lyase (urocanate-forming), EC 4.3.1.3
   histidine -> H+ + NH3 + urocanate  (cytosol)
   Genes: V3C99_013229
   Evidence: PMID 9432011

4. MAR05337, EC 2.5.1.-
   GSH + urocanate <-> S-[2-carboxy-1-(1H-imidazol-4-yl)ethyl]glutathione  (cytosol)
   Genes: V3C99_004124 or V3C99_012881 or V3C99_013907 or V3C99_014477
   Evidence: PMID 11669511

5. MAR05336, EC 3.5.1.-
   2 H2O + S-[2-carboxy-1-(1H-imidazol-4-yl)ethyl]glutathione <-> glutamate + glycine + S-[2-carboxy-1-(1H-imidazol-4-yl)ethyl]-L-cysteine  (cytosol)
   Genes: V3C99_001937 or V3C99_005681 or V3C99_007024 or V3C99_007420 or V3C99_014358

6. MAR05338, EC 2.3.1.199
   acetyl-CoA + S-[2-carboxy-1-(1H-imidazol-4-yl)ethyl]-L-cysteine -> CoA + H+ + N-acetyl-S-[2-carboxy-1-(1H-imidazol-4-yl)ethyl]-L-cysteine  (cytosol)
   Genes: V3C99_007688
   Evidence: PMID 8898873, 11669511

7. MAR05339, EC 3.5.1.-
   H2O + N-acetyl-S-[2-carboxy-1-(1H-imidazol-4-yl)ethyl]-L-cysteine <-> acetate + S-[2-carboxy-1-(1H-imidazol-4-yl)ethyl]-L-cysteine  (cytosol)
   Genes: V3C99_001937 or V3C99_005681 or V3C99_007024 or V3C99_007420 or V3C99_014358
   Evidence: PMID 11669511, 8898873

8. MAR05340, EC 3.5.1.-
   H2O + S-[2-carboxy-1-(1H-imidazol-4-yl)ethyl]-L-cysteine -> NH4+ + S-[2-carboxy-1-(1H-imidazol-4-yl)ethyl]-3-thiolactate  (cytosol)
   Genes: V3C99_001937 or V3C99_005681 or V3C99_007024 or V3C99_007420 or V3C99_014358
   Evidence: PMID 11669511

9. Formation of Methyl-Histidine, EC 2.1.1.-
   histidine + SAM <-> H+ + SAH + 3-Methylhistidine  (cytosol)
   Evidence: PMID 21962087

10. MAR04426, EC 2.3.1.88
   acetylcarnosine + CoA + H+ <-> acetyl-CoA + carnosine  (cytosol)
   Genes: V3C99_002979 or V3C99_003695 or V3C99_003708 or V3C99_008535 or V3C99_013990 or V3C99_016773
   Evidence: PMID 9916263, 11390029, 1127438

11. N-methylhistamine:oxygen oxidoreductase (deaminating), EC 1.4.3.4
   H2O + N-methylhistamine + O2 -> H+ + H2O2 + methylimidazole-acetaldehyde + NH3  (cytosol)
   Genes: V3C99_006043 or V3C99_006060

12. 3-Methylimidazole acetaldehyde:NAD+ oxidoreductase, EC 1.2.1.5
   H2O + methylimidazole-acetaldehyde + NAD+ -> 2 H+ + methylimidazoleacetic acid + NADH  (cytosol)
   Genes: V3C99_016653

13. 4-imidazolone-5-propanoate amidohydrolase, EC 3.5.2.7
   4-imidazolone-5-propanoate + H2O -> H+ + N-formimino-L-glutamate  (cytosol)
   Genes: V3C99_001595
   Evidence: PMID 13739526, 13914653

14. Imidazole acetaldehyde:NAD+ oxidoreductase, EC 1.2.1.3
   H2O + imidazole-4-acetaldehyde + NAD+ -> 2 H+ + imidazole-4-acetate + NADH  (cytosol)
   Genes: V3C99_000187 or V3C99_001712 or V3C99_013685 or V3C99_013686 or V3C99_016653

15. Imidazole acetaldehyde:NAD+ oxidoreductase, EC 1.2.1.4, 1.2.1.5
   H2O + imidazole-4-acetaldehyde + NAD+ -> 2 H+ + imidazole-4-acetate + NADH  (mitochondria)
   Genes: V3C99_001712 or V3C99_013685 or V3C99_013686